L-isoleucine biosynthesis in Simiduia aestuariiviva

Class: Amino-acid biosynthesis. Proteins placed by automatic annotation (unreviewed entries).

Sub-pathway: 2-oxobutanoate from L-threonine
Step 1 of 1: threonine ammonia-lyase (EC 4.3.1.19). Genes: ilvA (FHS30_000278, A0A839UGU6)
  L-threonine = 2-oxobutanoate + NH4(+) [RHEA:22108]

Sub-pathway: L-isoleucine from 2-oxobutanoate
Step 1 of 4: acetolactate synthase (EC 2.2.1.6). Genes: FHS30_002338 (A0A839URL0), FHS30_002337 (A0A839URN3), FHS30_002204 (A0A839UST4)
  2 pyruvate + H(+) = (2S)-2-acetolactate + CO2 [RHEA:25249]
Step 2 of 4: ketol-acid reductoisomerase (NADP(+)) (EC 1.1.1.86); ketol-acid reductoisomerase [NAD(P)(+)] (EC 1.1.1.383). Genes: ilvC (FHS30_002339, A0A839UQX1)
  (2R)-2,3-dihydroxy-3-methylbutanoate + NADP(+) = (2S)-2-acetolactate + NADPH + H(+) [RHEA:22068]
  (2R,3R)-2,3-dihydroxy-3-methylpentanoate + NADP(+) = (S)-2-ethyl-2-hydroxy-3-oxobutanoate + NADPH + H(+) [RHEA:13493]
Step 3 of 4: dihydroxy-acid dehydratase (EC 4.2.1.9). Genes: ilvD (FHS30_003215, A0A839UQ77)
  (2R,3R)-2,3-dihydroxy-3-methylpentanoate = (S)-3-methyl-2-oxopentanoate + H2O [RHEA:27694]
  (2R)-2,3-dihydroxy-3-methylbutanoate = 3-methyl-2-oxobutanoate + H2O [RHEA:24809]
Step 4 of 4: branched-chain-amino-acid transaminase (EC 2.6.1.42). Genes: ilvE (FHS30_003223, A0A839UU87)
  L-isoleucine + 2-oxoglutarate = (S)-3-methyl-2-oxopentanoate + L-glutamate [RHEA:24801]
  L-valine + 2-oxoglutarate = 3-methyl-2-oxobutanoate + L-glutamate [RHEA:24813]
  L-leucine + 2-oxoglutarate = 4-methyl-2-oxopentanoate + L-glutamate [RHEA:18321]
